A KEGG organism pathway
Organism: Bacillus aerius (Prokaryotes > Bacteria > Bacilli > Bacillus)
Genes are placed on KEGG's reference pathway by orthology. The organism may not use every step.

[Interactions and regulation (reference wiring, genes placed by orthology)]
- dltD binds dltB.
- dltC binds D-Alanine.

[Genes]
- RE735_03055: N-acetylmuramoyl-L-alanine amidase [K01448; EC 3.5.1.28]
- RE735_03060: N-acetylmuramoyl-L-alanine amidase [K01448; EC 3.5.1.28]
- RE735_07485: N-acetylmuramoyl-L-alanine amidase [K01448; EC 3.5.1.28]
- RE735_07910: N-acetylmuramoyl-L-alanine amidase [K01448; EC 3.5.1.28]
- RE735_11170: N-acetylmuramoyl-L-alanine amidase [K01448; EC 3.5.1.28]
- cwlD (RE735_18150): N-acetylmuramoyl-L-alanine amidase CwlD [K01448; EC 3.5.1.28]
- RE735_09030: L,D-transpeptidase [K19236]
- RE735_12835: L,D-transpeptidase family protein [K19236]
- RE735_04195: trypsin-like peptidase domain-containing protein [K04771; EC 3.4.21.107]
- RE735_13440: trypsin-like peptidase domain-containing protein [K04771; EC 3.4.21.107]
- dltA (RE735_07095): D-alanine--poly(phosphoribitol) ligase subunit DltA [K03367; EC 6.1.1.13]
- dltB (RE735_07100): D-alanyl-lipoteichoic acid biosynthesis protein DltB [K03739]
- dltC (RE735_07105): D-alanine--poly(phosphoribitol) ligase subunit 2 [K14188; EC 6.1.1.13]
- dltD (RE735_07110): D-alanyl-lipoteichoic acid biosynthesis protein DltD [K03740]
- mprF (RE735_15345): bifunctional lysylphosphatidylglycerol flippase/synthetase MprF [K14205; EC 2.3.2.3]

Name of this pathway: Cationic antimicrobial peptide (CAMP) resistance - Bacillus aerius
KEGG pathway baei01503
Class: Human Diseases > Drug resistance: antimicrobial
